Glycolysis in Anaerosporomusa subterranea

Class: Carbohydrate degradation. Proteins placed by automatic annotation (unreviewed entries).

Sub-pathway: D-glyceraldehyde 3-phosphate and glycerone phosphate from D-glucose
Step 1 of 4: hexokinase (EC 2.7.1.1). Genes: AXX12_06200 (A0A154BQ39)
  D-fructose + ATP = D-fructose 6-phosphate + ADP + H(+) [RHEA:16125]
Step 2 of 4: glucose-6-phosphate isomerase (EC 5.3.1.9). Genes: pgi (AXX12_08410, A0A154BRF5)
  alpha-D-glucose 6-phosphate = beta-D-fructose 6-phosphate [RHEA:11816]
Step 3 of 4: diphosphate--fructose-6-phosphate 1-phosphotransferase (EC 2.7.1.90). Genes: pfp (AXX12_06040, A0A154BQ17)
  beta-D-fructose 6-phosphate + diphosphate = beta-D-fructose 1,6-bisphosphate + phosphate + H(+) [RHEA:13613]
Step 3 of 4: 6-phosphofructokinase (EC 2.7.1.11). Genes: pfkA (AXX12_06085, A0A154BR59), pfkA (AXX12_16665, A0A154BV93)
  beta-D-fructose 6-phosphate + ATP = beta-D-fructose 1,6-bisphosphate + ADP + H(+) [RHEA:16109]

Sub-pathway: D-glyceraldehyde 3-phosphate from glycerone phosphate
Step 1 of 1: triose-phosphate isomerase (EC 5.3.1.1). Genes: tpiA (AXX12_12735, A0A154BPY8)
  D-glyceraldehyde 3-phosphate = dihydroxyacetone phosphate [RHEA:18585]

Sub-pathway: pyruvate from D-glyceraldehyde 3-phosphate
Step 2 of 5: phosphoglycerate kinase (EC 2.7.2.3). Genes: pgk (AXX12_12740, A0A154BNU8)
  (2R)-3-phosphoglycerate + ATP = (2R)-3-phospho-glyceroyl phosphate + ADP [RHEA:14801]
Step 3 of 5: phosphoglycerate mutase (2,3-diphosphoglycerate-dependent) (EC 5.4.2.11); phosphoglycerate mutase (2,3-diphosphoglycerate-independent) (EC 5.4.2.12). Genes: gpmI (AXX12_12730, A0A154BNJ7)
  (2R)-2-phosphoglycerate = (2R)-3-phosphoglycerate [RHEA:15901]
Step 4 of 5: phosphopyruvate hydratase (EC 4.2.1.11). Genes: eno (AXX12_14105, A0A154BMS6), eno (AXX12_12725, A0A154BNQ3)
  (2R)-2-phosphoglycerate = phosphoenolpyruvate + H2O [RHEA:10164]
Step 5 of 5: pyruvate kinase (EC 2.7.1.40). Genes: AXX12_02275 (A0A154BT34)
  pyruvate + ATP = phosphoenolpyruvate + ADP + H(+) [RHEA:18157]

Not placed at a step:
Other members. Genes: AXX12_13050 (A0A154BMH0)
